Organism: Lactococcus lactis 1064-C11
Source: Lactococcus_lactis_1064_C11_PGDB PathoLogic 1.0 (computationally predicted pathway/genome database)

Reactions in order:
1. a [CysO sulfur-carrier protein]-Gly-Gly + ATP + H+ => a [CysO sulfur-carrier protein]-Gly-Gly-adenylate + diphosphate
   part of the overall reaction a [CysO sulfur-carrier protein]-Gly-Gly + a sulfurated [sulfur carrier] + a reduced two electron carrier + ATP => a [CysO sulfur-carrier protein]-thiocarboxylate + an unsulfurated [sulfur carrier] + an oxidized electron carrier + AMP + diphosphate
   enzyme: putative adenylyltransferase/sulfurtransferase MoeZ, encoded by moeZ (PPHIGDPK_02015)
   follows step 4
2. a [CysO sulfur-carrier protein]-Gly-Gly-adenylate + a sulfurated [sulfur carrier] + a reduced two electron carrier => a [CysO sulfur-carrier protein]-thiocarboxylate + an unsulfurated [sulfur carrier] + AMP + an oxidized electron carrier + H+
   part of the overall reaction a [CysO sulfur-carrier protein]-Gly-Gly + a sulfurated [sulfur carrier] + a reduced two electron carrier + ATP => a [CysO sulfur-carrier protein]-thiocarboxylate + an unsulfurated [sulfur carrier] + an oxidized electron carrier + AMP + diphosphate
   enzyme: putative adenylyltransferase/sulfurtransferase MoeZ, encoded by moeZ (PPHIGDPK_02015)
3. O-phospho-L-serine + a [CysO sulfur-carrier protein]-thiocarboxylate => a [CysO sulfur-carrier protein]-Gly-NH-CH2-C(O)-S-L-cysteine + phosphate (EC 2.5.1.113)
   no enzyme is linked to this step in the database
4. a [CysO sulfur-carrier protein]-Gly-NH-CH2-C(O)-S-L-cysteine + H2O => a [CysO sulfur-carrier protein]-Gly-Gly + L-cysteine + H+ (EC 3.13.1.6)
   no enzyme is linked to this step in the database

Genes (1): moeZ

Pathway name: L-cysteine biosynthesis V (mycobacteria)

Identifier: PWY-7289
Pathway class: L-cysteine Biosynthesis
Linked pathways: O-phospho-L-serine -> L-serine biosynthesis I
Evidence: computational
